Organism: Spirodela polyrhiza
Source: MapMan bin assignment (MapMan store resource 545)

Genes assigned to this bin (2):
- spipo0g0115100
- spipo30g0007200

MapMan bin: Protein homeostasis > protein quality control > plastidial Hsp70 chaperone system > chaperone (cpHsc70)
Identifier: 19.1.4.1
Parent bin: Protein homeostasis > protein quality control > plastidial Hsp70 chaperone system
